# Phagosome - Eriocheir sinensis (Chinese mitten crab)
KEGG pathway esn04145
Organism: Eriocheir sinensis (Chinese mitten crab) (Eukaryotes > Animals > other Arthropods > Crustaceans)
Derived from the reference map by orthology, which does not show that the pathway is active here.
Class: Cellular Processes > Transport and catabolism

Interactions and regulation (reference wiring, genes placed by orthology)
Rab5 binds Pi3K59F.
The complex of Dhc64C group (Dhc64C, btv, Dlic, 126980582 [DYNC1I]) + Rab7 binds the complex of 126981090 [TUBA] group (126981090 [TUBA], 126981091 [TUBA], 126981999 [TUBA], 126982115 [TUBA], 126982304 [TUBA], 126983744 [TUBA], 126983745 [TUBA], 126985419 [TUBA], 126988192 [TUBA], 126995429 [TUBA], 127000013 [TUBA], 127000214 [TUBA], 127001295 [TUBA], 127001927 [TUBA], 127002061 [TUBA], 127002836 [TUBA], 127006242 [TUBA], 127006332 [TUBA], 127009302 [TUBA]) + 126980598 [TUBB] group (126980598 [TUBB], 126981446 [TUBB], 126982567 [TUBB], 126982720 [TUBB], 126983676 [TUBB], 126983861 [TUBB], 126993592 [TUBB], 126995918 [TUBB], 127001395 [TUBB], 127007079 [TUBB]).
126981090 [TUBA] group binds 126980598 [TUBB] group.

Genes
127007087: syntaxin-7-like isoform X1 [K08488]
126980432: actin, muscle-like [K05692]
126980433: actin-3, muscle-specific-like [K05692]
126980434: actin-3, muscle-specific-like [K05692]
126980435: actin-3, muscle-specific-like [K05692]
126980436: actin-3, muscle-specific-like [K05692]
126980437: actin, muscle-like [K05692]
126980438: actin, muscle-like [K05692]
126980439: actin, muscle-like [K05692]
126980440: actin, muscle-type A2-like [K05692]
126980442: actin, muscle-like [K05692]
126980445: actin, muscle-like [K05692]
126980446: actin-57B-like [K05692]
126980447: actin, muscle-like [K05692]
126980448: actin, muscle-like [K05692]
126980449: actin, muscle-like [K05692]
126980452: actin, muscle-like [K05692]
126980453: uncharacterized protein LOC126980453 [K05692]
126980454: actin-57B-like [K05692]
126986828: actin, clone 403 [K05692]
126986830: actin, clone 403-like [K05692]
126986832: actin, clone 403-like [K05692]
126987017: actin-3-like [K05692]
126987018: actin-2-like [K05692]
126992545: actin-3, muscle-specific-like [K05692]
126992547: actin, muscle-like isoform X1 [K05692]
126992549: actin-57B-like [K05692]
126992550: actin, muscle-like [K05692]
126992551: actin, muscle-like [K05692]
126992552: actin-57B-like [K05692]
126992556: actin-3, muscle-specific-like [K05692]
Sec22 (126980515): vesicle-trafficking protein SEC22b-B-like [K08517]
Rab5 (127005680): ras-related protein Rab-5B-like [K07888]
Pi3K59F (127010286): phosphatidylinositol 3-kinase catalytic subunit type 3-like [K00914; EC 2.7.1.137]
Hrs (126985056): hepatocyte growth factor-regulated tyrosine kinase substrate-like isoform X1 [K12182]
126996790: V-type proton ATPase catalytic subunit A-like [K02145; EC 7.1.2.2]
126996796: V-type proton ATPase catalytic subunit A-like [K02145; EC 7.1.2.2]
Vha55 (126994638): V-type proton ATPase subunit B isoform X1 [K02147]
Vha44 (126996061): V-type proton ATPase subunit C-like [K02148]
126982133: V-type proton ATPase subunit D-like [K02149]
Vha26 (127004884): V-type proton ATPase subunit E-like [K02150]
126990999: V-type proton ATPase subunit F-like [K02151]
126991001: V-type proton ATPase subunit F-like [K02151]
Vha13 (126982457): V-type proton ATPase subunit G-like [K02152]
126986410: V-type proton ATPase subunit e 2-like [K02153]
126991310: V-type proton ATPase subunit e 2-like [K02153]
126991675: V-type proton ATPase subunit e-like [K02153]
Vha100-1 (126998957): V-type proton ATPase 116 kDa subunit a 1-like isoform X1 [K02154]
127000479: V-type proton ATPase 116 kDa subunit a 1-like isoform X1 [K02154]
VhaAC39-1 (126988753): V-type proton ATPase subunit d 1-like [K02146]
VhaSFD (126987938): V-type proton ATPase subunit H-like isoform X1 [K02144]
126986380: V-type proton ATPase 16 kDa proteolipid subunit c [K02155]
126987814: V-type proton ATPase 16 kDa proteolipid subunit c-like [K02155]
VhaPPA1-1 (127000666): V-type proton ATPase 21 kDa proteolipid subunit c''-like isoform X1 [K03661]
126999398: V-type proton ATPase subunit S1-like [K03662]
Rab7 (126999814): ras-related protein Rab-7a [K07897; EC 3.6.5.2]
Dhc64C (126988243): dynein heavy chain, cytoplasmic-like isoform X1 [K10413]
btv (126995596): cytoplasmic dynein 2 heavy chain 1-like [K10414]
126980582: cytoplasmic dynein 1 intermediate chain-like [K10415]
Dlic (126981717): cytoplasmic dynein 1 light intermediate chain 2-like isoform X1 [K10416]
126981090: tubulin alpha-2 chain-like [K07374]
126981091: tubulin alpha-1 chain [K07374]
126981999: tubulin alpha-3 chain [K07374]
126982115: tubulin alpha-1 chain-like isoform X1 [K07374]
126982304: tubulin alpha-1C chain-like isoform X1 [K07374]
126983744: tubulin alpha-3 chain-like [K07374]
126983745: tubulin alpha chain-like [K07374]
126985419: tubulin alpha-8 chain-like [K07374]
126988192: tubulin alpha-4 chain-like isoform X1 [K07374]
126995429: tubulin alpha-4 chain-like [K07374]
127000013: tubulin alpha-1A chain isoform X1 [K07374]
127000214: tubulin alpha chain-like [K07374]
127001295: tubulin alpha-1 chain [K07374]
127001927: tubulin alpha-1 chain-like [K07374]
127002061: tubulin alpha-1 chain-like [K07374]
127002836: tubulin alpha-1 chain-like [K07374]
127006242: tubulin alpha-3 chain-like [K07374]
127006332: tubulin alpha-1D chain [K07374]
127009302: tubulin alpha-1 chain-like [K07374]
126980598: tubulin beta chain-like [K07375]
126981446: tubulin beta chain-like [K07375]
126982567: tubulin beta-1 chain [K07375]
126982720: tubulin beta-2 chain isoform X1 [K07375]
126983676: tubulin beta chain-like [K07375]
126983861: tubulin beta chain-like [K07375]
126993592: tubulin beta chain-like isoform X1 [K07375]
126995918: tubulin beta chain [K07375]
127001395: tubulin beta chain-like [K07375]
127007079: tubulin beta chain-like [K07375]
127007498: uncharacterized protein LOC127007498 [K06528]
fab1 (127002862): 1-phosphatidylinositol 3-phosphate 5-kinase-like isoform X1 [K00921; EC 2.7.1.150]
126980561: cation-dependent mannose-6-phosphate receptor-like [K10089]
126984188: uncharacterized protein LOC126984188 isoform X1 [K10089]
126998963: nitric oxide synthase, salivary gland-like [K13240; EC 1.14.13.39]
Nos (127006615): nitric oxide synthase-like protein isoform X1 [K13240; EC 1.14.13.39]
126992742: chorion peroxidase-like [K10789; EC 1.11.2.2]
126999343: lactoperoxidase-like [K10789; EC 1.11.2.2]
126999344: chorion peroxidase-like [K10789; EC 1.11.2.2]
127003728: procathepsin L-like [K01365; EC 3.4.22.15]
127004025: procathepsin L-like isoform X1 [K01365; EC 3.4.22.15]
Sec61alpha (127004571): protein transport protein Sec61 subunit alpha [K10956]
126982637: calreticulin-like [K08057]
126982881: LOW QUALITY PROTEIN: calnexin-like [K08054]
127009408: calnexin-like [K08054]
126985619: integrin alpha-5-like [K06487]
126985831: integrin alpha-IIb-like [K06487]
127004963: integrin beta-PS-like isoform X1 [K05719]
mys (127005128): integrin beta-PS-like isoform X1 [K05719]
127008470: uncharacterized protein LOC127008470 [K05719]
Tsp (126995485): cartilage oligomeric matrix protein-like isoform X1 [K04659]
127008794: LOW QUALITY PROTEIN: macrophage mannose receptor 1-like [K06560]
126983558: uncharacterized protein LOC126983558 isoform X1 [K04392]
126990168: uncharacterized protein LOC126990168 [K04392]
127001907: ras-related protein Rac1 [K04392]
127003528: ras-like GTP-binding protein RhoL [K04392]
127010444: ras-related C3 botulinum toxin substrate 1-like [K04392]
